Clusters of the STRING functional association network
Organism: Acinetobacter variabilis

Mixed, incl. Ketone catabolic process, and NAD catabolic process: F897_00261, F897_00263, murI, F897_00265, F897_01696, gloB
Protein-tyrosine phosphatase, low molecular weight, and DUF218 domain: F897_00656, F897_02368, F897_02369, F897_02371, F897_02373
Mostly uncharacterized, incl. Capsule assembly protein Wzi, and Porin domain superfamily: F897_00044, F897_00121, F897_00136, F897_00215, F897_00216, F897_00254, F897_00387, F897_00388, F897_00456, F897_00457, F897_00653, F897_00654, F897_00686, F897_00692, F897_00813, F897_00926, F897_01334, F897_01414, F897_01415, F897_01453, F897_01556, F897_01560, F897_01561, F897_01589, F897_01591, F897_01614, F897_01615, F897_01642, F897_01644, F897_01684, F897_02095, F897_02129, F897_02130, F897_02131, F897_02240, F897_02242, F897_02397, F897_02398, F897_02405, F897_02921, F897_02922, F897_03118, F897_03152, F897_03221, F897_03222, F897_03371, F897_03372, F897_03373, F897_03374, F897_03375, F897_03376, F897_03377
Mostly uncharacterized, incl. Capsule assembly protein Wzi, and Iron coordination entity transport: F897_00044, F897_00136, F897_00254, F897_00456, F897_00457, F897_00653, F897_00654, F897_00686, F897_00692, F897_00813, F897_00926, F897_01453, F897_01560, F897_01561, F897_01642, F897_01644, F897_02095, F897_02397, F897_02921, F897_02922, F897_03371, F897_03372, F897_03373, F897_03374, F897_03375, F897_03376, F897_03377
Mixed, incl. Capsule assembly protein Wzi, and Alpha/beta hydrolase fold: F897_00044, F897_00136, F897_00254, F897_00456, F897_00457, F897_00653, F897_00654, F897_00686, F897_00692, F897_00813, F897_00926, F897_01453, F897_01560, F897_01561, F897_01642, F897_01644, F897_02095, F897_02397, F897_02921, F897_02922
Mixed, incl. Capsule assembly protein Wzi, and OmpW family: F897_00044, F897_00136, F897_00254, F897_00653, F897_00654, F897_00926, F897_01453, F897_01560, F897_01561, F897_01642, F897_02921, F897_02922
Mixed, incl. Glycosylation, and Capsule assembly protein Wzi: F897_00044, F897_00254, F897_00926, F897_01453, F897_01561
Mixed, incl. MarR-type HTH domain, and Outer membrane porin, bacterial: F897_00456, F897_00457, F897_00813, F897_01644, F897_02095, F897_02397
Mixed, incl. Iron import into cell, and TonB box, conserved site: F897_03372, F897_03373, F897_03374, F897_03375, F897_03376
Mostly uncharacterized, incl. Copper ion binding, and CinA, C-terminal: F897_00121, F897_00215, F897_00216, F897_00387, F897_00388, F897_01334, F897_01414, F897_01415, F897_01556, F897_01589, F897_01591, F897_01684, F897_02240, F897_02242, F897_02398, F897_03221, F897_03222
Mixed, incl. Copper ion binding, and CinA, C-terminal: F897_00121, F897_00215, F897_00216, F897_00387, F897_00388, F897_01334, F897_01556, F897_01589, F897_01591, F897_01684, F897_03221, F897_03222
Mixed, incl. CinA, C-terminal, and Copper resistance protein CopC/internalin, immunoglobulin-like: F897_00121, F897_00387, F897_00388, F897_01334, F897_01589, F897_03221, F897_03222
Mixed, incl. Domain of unknown function DUF559, and protein-DNA covalent cross-linking: F897_01414, F897_01415, F897_02240, F897_02242, F897_02398
Mostly uncharacterized, incl. NAD+ kinase activity, and Periplasmic binding protein: F897_00401, F897_00402, F897_00403, F897_00404, F897_01428, F897_01429, F897_01430, F897_01431, F897_01497, F897_01498, F897_02867, F897_02868
Mixed, incl. Periplasmic binding protein, and Rhomboid family: F897_00402, F897_01428, F897_01429, F897_01430, F897_01431
Mixed, incl. Protein of unknown function (DUF2789), and Phosphatidic acid phosphatase type 2/haloperoxidase superfamily: F897_00394, F897_00395, F897_00463, ppnP, F897_00867, F897_01073, F897_01074, ybeY, F897_01076, miaB, F897_01078, F897_01079, F897_01081, F897_01082, F897_01083, F897_01165, F897_01659, F897_01660, F897_01780, F897_01781, F897_03369
Mixed, incl. Protein of unknown function (DUF2789), and RNA phosphodiester bond hydrolysis, endonucleolytic: F897_00463, F897_01073, F897_01074, ybeY, F897_01076, miaB, F897_01078, F897_01079, F897_01081, F897_01082, F897_01083, F897_03369
Mixed, incl. RNA phosphodiester bond hydrolysis, endonucleolytic, and Iron import into cell: F897_01074, ybeY, F897_01076, miaB, F897_01078, F897_01079
Transcription, DNA-templated: rpoC, rpoB, nusG, nusA, rpoZ, rpoA, rho, F897_01714, rpoH, rpoD
Protein of unknown function (DUF2789), and Uncharacterised protein family UPF0227/Esterase YqiA: F897_00463, F897_01081, F897_01082, F897_01083, F897_03369
Mixed, incl. Undecaprenyl-diphosphatase activity, and Protein of unknown function (DUF541): F897_01165, F897_01659, F897_01660, F897_01780, F897_01781
Mixed, incl. LOG family, and Lipase, secreted: F897_00687, F897_00756, F897_00997, F897_00998, F897_00999, F897_02469, F897_02470, F897_02471, F897_02644, F897_02645, F897_02646, F897_02647
Mixed, incl. Lipase, secreted, and Dyp-type peroxidase: F897_00756, F897_02644, F897_02645, F897_02646, F897_02647
RNA polymerase: rpoC, rpoB, rpoZ, rpoA, rpoD
Mixed, incl. Nucleotide transport, and RNA capping: F897_01406, F897_01407, F897_01408, F897_01409, F897_01694, F897_01695, F897_01697, F897_02879, F897_02881, rlmE, yhbY, F897_02885
Mixed, incl. Nucleotide transport, and Lon protease: F897_01406, F897_01407, F897_01408, F897_01409, F897_01694, F897_01695, F897_01697
Mixed, incl. RNA capping, and Peptidyl-serine acetylation: F897_02879, F897_02881, rlmE, yhbY, F897_02885
Mixed, incl. Sel1-like repeat, and Amino acid kinase activity: F897_00092, metXS, metW, F897_00133, F897_00134, F897_00373, F897_00374, thrB, F897_02837, F897_02839, F897_02840, F897_03085
Sel1-like repeat, and Succinyltransferase activity: F897_00092, metXS, metW, F897_00133, F897_00134, F897_02840, F897_03085
Mixed, incl. Amino acid kinase activity, and NTF2-like domain superfamily: F897_00373, F897_00374, thrB, F897_02837, F897_02839
Mixed, incl. Ubiquinone metabolic process, and Biotin metabolic process: F897_00220, F897_00253, F897_00255, F897_00256, F897_00292, ubiE, F897_00294, F897_00295, F897_00296, F897_00297, F897_00360, ubiG, F897_00966, F897_00967, F897_00971, F897_00972, F897_01223, F897_01540, F897_01541, F897_01542, F897_01609, ubiC, ubiA, F897_01676, hflD, nudJ, F897_01681, F897_01712, F897_01813, F897_01976, coq7, bioB, F897_02511, F897_02512, bioB-2, F897_03290, F897_03308, bioA, F897_03310, bioC, bioD
Mixed, incl. Ubiquinone metabolic process, and Tellurite resistance protein TehB: F897_00292, ubiE, F897_00294, F897_00295, F897_00296, F897_00297, F897_00360, ubiG, F897_00966, F897_00967, F897_00971, F897_00972, F897_01540, F897_01541, F897_01542, F897_01609, ubiC, ubiA, F897_01712, F897_01813, coq7, F897_02511, F897_02512
Ubiquinone metabolic process, and Squalene epoxidase: F897_00292, ubiE, F897_00294, F897_00295, F897_00296, F897_00297, ubiG, F897_01540, F897_01541, F897_01542, F897_01609, ubiC, ubiA, coq7
Ubiquinone biosynthesis, and Squalene epoxidase: ubiE, ubiG, F897_01540, F897_01541, coq7
Mixed, incl. Regulation of ketone biosynthetic process, and Patatin-like phospholipase: F897_00292, F897_00294, F897_00295, F897_00296, F897_00297
Mixed, incl. Tellurite resistance protein TehB, and HNH nuclease: F897_00360, F897_00971, F897_00972, F897_01712, F897_01813, F897_02511, F897_02512
Mixed, incl. Biotin metabolic process, and SGNH domain: F897_00220, F897_00253, F897_00255, F897_00256, F897_01223, F897_01676, hflD, nudJ, F897_01681, F897_01976, bioB, bioB-2, F897_03290, F897_03308, bioA, F897_03310, bioC, bioD
Biotin metabolic process, and Biotin/lipoate A/B protein ligase family: F897_00253, F897_00255, F897_00256, F897_01223, bioB, bioB-2, F897_03308, bioA, F897_03310, bioC, bioD
Biotin biosynthesis: bioB-2, bioA, F897_03310, bioC, bioD
Mixed, incl. SGNH domain, and Carbohydrate:cation symporter activity: F897_00220, F897_01676, hflD, nudJ, F897_01681, F897_01976, F897_03290
